# Biotin metabolism - Wielerella bovis
KEGG pathway wbo00780
Organism: Wielerella bovis (Prokaryotes > Bacteria > Betaproteobacteria > Wielerella)
Genes are placed on KEGG's reference pathway by orthology. The organism may not use every step.
Class: Metabolism > Metabolism of cofactors and vitamins

Biotin (vitamin H or vitamin B7) is the essential cofactor of biotin-dependent carboxylases, such as pyruvate carboxylase and acetyl-CoA carboxylase. Mammals cannot synthesize biotin, while in bacteria, fungi, and plants it is synthesized from pimelate thioester through different pathways. In E. coli and many organisms, pimelate thioester is derived from malonyl-ACP. The pathway starts with the methylation to malonyl-ACP methyl ester, followed by the fatty acid chain elongation cycle to form pimeloyl-ACP methyl ester, which is then demethylated to form pimeloyl-ACP. Pimeloyl-ACP is converted to biotin through the final four steps in the biotin bicyclic ring assembly, which are conserved among biotin-producing organisms. In B. subtilis, biotin is derived from pimeloyl-ACP formed by oxidative cleavage of long-chain acyl-ACPs. Some bacteria synthesize biotin from pimeloyl-CoA derived from pimelate. Biotin is covalently attached to biotin-dependent carboxylase by biotin protein ligase, also known as holocarboxylase synthase in mammals, to form an active holocarboxylase. After degradation of the biotinylated carboxylase into biocytin, it is further degraded by biotinidase to release free biotin, which is recycled in holocarboxylase synthesis. Biotin is catabolized by beta-oxidation of the valeric acid side chain or oxidation of sulfur in the heterocyclic ring.

## Pimeloyl-ACP biosynthesis, BioC-BioH pathway, malonyl-ACP => pimeloyl-ACP (module M00572, partly present)
(1) Malonyl-[acyl-carrier protein] => Malonyl-[acp] methyl ester. S-Adenosyl-L-methionine + Malonyl-[acyl-carrier protein] <=> S-Adenosyl-L-homocysteine + Malonyl-[acp] methyl ester (R09543, EC 2.1.1.197). Catalysed by malonyl-CoA O-methyltransferase: MIS45_03060.
(2) Malonyl-[acp] methyl ester => 3-Ketoglutaryl-[acp] methyl ester. Malonyl-[acp] methyl ester + Malonyl-[acyl-carrier protein] <=> 3-Ketoglutaryl-[acp] methyl ester + CO2 + Acyl-carrier protein (R10115, EC 2.3.1.179). Catalysed by 3-oxoacyl-[acyl-carrier-protein] synthase II: fabF (MIS45_10750).
(3) 3-Ketoglutaryl-[acp] methyl ester => 3-Hydroxyglutaryl-[acp] methyl ester. 3-Ketoglutaryl-[acp] methyl ester + NADPH + H+ <=> 3-Hydroxyglutaryl-[acp] methyl ester + NADP+ (R10116, EC 1.1.1.100). Catalysed by 3-oxoacyl-[acyl-carrier protein] reductase: fabG (MIS45_04810).
(4) 3-Hydroxyglutaryl-[acp] methyl ester => Enoylglutaryl-[acp] methyl ester. 3-Hydroxyglutaryl-[acp] methyl ester <=> Enoylglutaryl-[acp] methyl ester + H2O (R10117, EC 4.2.1.59). Catalysed by 3-hydroxyacyl-[acyl-carrier-protein] dehydratase: fabZ (MIS45_00980).
(5) Enoylglutaryl-[acp] methyl ester => Glutaryl-[acp] methyl ester. Enoylglutaryl-[acp] methyl ester + NADPH + H+ <=> Glutaryl-[acp] methyl ester + NADP+ (R10118, EC 1.3.1.10). Catalysed by enoyl-[acyl-carrier protein] reductase I: fabI (MIS45_05660).
(6) Glutaryl-[acp] methyl ester => 3-Ketopimeloyl-[acp] methyl ester. Glutaryl-[acp] methyl ester + Malonyl-[acyl-carrier protein] <=> 3-Ketopimeloyl-[acp] methyl ester + CO2 + Acyl-carrier protein (R10119, EC 2.3.1.179). Catalysed by 3-oxoacyl-[acyl-carrier-protein] synthase II: fabF.
(7) 3-Ketopimeloyl-[acp] methyl ester => 3-Hydroxypimeloyl-[acp] methyl ester. 3-Ketopimeloyl-[acp] methyl ester + NADPH + H+ <=> 3-Hydroxypimeloyl-[acp] methyl ester + NADP+ (R10120, EC 1.1.1.100). Catalysed by 3-oxoacyl-[acyl-carrier protein] reductase: fabG.
(8) 3-Hydroxypimeloyl-[acp] methyl ester => Enoylpimeloyl-[acp] methyl ester. 3-Hydroxypimeloyl-[acp] methyl ester <=> Enoylpimeloyl-[acp] methyl ester + H2O (R10121, EC 4.2.1.59). Catalysed by 3-hydroxyacyl-[acyl-carrier-protein] dehydratase: fabZ.
(9) Enoylpimeloyl-[acp] methyl ester => Pimeloyl-[acyl-carrier protein] methyl ester. Enoylpimeloyl-[acp] methyl ester + NADPH + H+ <=> Pimeloyl-[acyl-carrier protein] methyl ester + NADP+ (R10122, EC 1.3.1.10). Catalysed by enoyl-[acyl-carrier protein] reductase I: fabI.
(10) Pimeloyl-[acyl-carrier protein] methyl ester => Pimeloyl-[acyl-carrier protein]. Reaction R09725. No gene is listed for this step.

## Further reactions
* Biotin => Biotinyl-5'-AMP. ATP + Biotin <=> Diphosphate + Biotinyl-5'-AMP (R01074, EC 6.3.4.15). Catalysed by biotin---[acetyl-CoA-carboxylase] ligase / type III pantothenate kinase: MIS45_02350.
* Biotinyl-5'-AMP => Holo-[carboxylase]. Biotinyl-5'-AMP + Apo-[carboxylase] <=> AMP + Holo-[carboxylase] (R05145, EC 6.3.4.15). Catalysed by biotin---[acetyl-CoA-carboxylase] ligase / type III pantothenate kinase: MIS45_02350.
